# Peroxisome - Chelonus insularis
KEGG pathway cins04146
Organism: Chelonus insularis (Eukaryotes > Animals > Insects > Hymenoptera)
Genes are placed on KEGG's reference pathway by orthology. The organism may not use every step.
Class: Cellular Processes > Transport and catabolism

Peroxisomes are essential organelles that play a key role in redox signalling and lipid homeostasis. They contribute to many crucial metabolic processes such as fatty acid oxidation, biosynthesis of ether lipids and free radical detoxification. The biogenesis of peroxisomes starts with the early peroxins PEX3, PEX16 and PEX19 and proceeds via several steps. The import of membrane proteins into peroxisomes needs PEX19 for recognition, targeting and insertion via docking at PEX3. Matrix proteins in the cytosol are recognized by peroxisomal targeting signals (PTS) and transported to the docking complex at the peroxisomal membrane. Peroxisomes' deficiencies lead to severe and often fatal inherited peroxisomal disorders (PD). PDs are usually classified in two groups. The first group is disorders of peroxisome biogenesis which include Zellweger syndrome, and the second group is single peroxisomal enzyme deficiencies.

## Genes
* Pmp70 (118074065): ATP-binding cassette sub-family D member 3 [K05677; EC 7.6.2.4]
* Pex5 (118073684): peroxisomal targeting signal 1 receptor [K13342]
* 118068369: mpv17-like protein 2 [K13348]
* 118074986: mpv17-like protein [K13348]
* 118064025: mpv17-like protein [K13349]
* Pex11ab (118064716): peroxisomal membrane protein 11B [K13352]
* PMP34 (118067797): peroxisomal membrane protein PMP34 [K13354]
* Hacl (118066738): LOW QUALITY PROTEIN: 2-hydroxyacyl-CoA lyase 1-like [K12261; EC 4.1.2.63]
* 118066746: LOW QUALITY PROTEIN: 2-hydroxyacyl-CoA lyase 1-like [K12261; EC 4.1.2.63]
* 118069709: LOW QUALITY PROTEIN: 2-hydroxyacyl-CoA lyase 1-like [K12261; EC 4.1.2.63]
* Amacr (118070992): alpha-methylacyl-CoA racemase [K01796; EC 5.1.99.4]
* 118067648: phytanoyl-CoA dioxygenase, peroxisomal-like [K00477; EC 1.14.11.18]
* 118074631: phytanoyl-CoA dioxygenase, peroxisomal-like [K00477; EC 1.14.11.18]
* 118065880: probable peroxisomal acyl-coenzyme A oxidase 1 [K00232; EC 1.3.3.6]
* 118066248: peroxisomal acyl-coenzyme A oxidase 3 isoform X1 [K00232; EC 1.3.3.6]
* Acox3 (118071254): peroxisomal acyl-coenzyme A oxidase 3 [K00232; EC 1.3.3.6]
* Mfe2 (118067462): peroxisomal multifunctional enzyme type 2 [K12405; EC 1.1.1.-, 4.2.1.107, 4.2.1.119]
* ScpX (118072716): non-specific lipid-transfer protein-like [K08764; EC 2.3.1.176]
* 118063894: delta(3,5)-Delta(2,4)-dienoyl-CoA isomerase, mitochondrial [K12663; EC 5.3.3.21]
* ABCD (118074728): ATP-binding cassette sub-family D member [K05676; EC 7.6.2.4]
* Acsl (118069938): long-chain-fatty-acid--CoA ligase 4 isoform X1 [K01897; EC 6.2.1.3]
* 118071649: long-chain-fatty-acid--CoA ligase 5 isoform X1 [K01897; EC 6.2.1.3]
* 118072799: malonyl-CoA decarboxylase, mitochondrial-like [K01578; EC 4.1.1.9]
* Agps (118065400): alkyldihydroxyacetonephosphate synthase [K00803; EC 2.5.1.26]
* 118063683: putative fatty acyl-CoA reductase CG5065 [K13356; EC 1.2.1.84]
* 118068738: fatty acyl-CoA reductase wat-like isoform X1 [K13356; EC 1.2.1.84]
* FAR1 (118071210): putative fatty acyl-CoA reductase CG5065 [K13356; EC 1.2.1.84]
* 118071236: putative fatty acyl-CoA reductase CG8306 [K13356; EC 1.2.1.84]
* 118071243: putative fatty acyl-CoA reductase CG5065 [K13356; EC 1.2.1.84]
* 118071251: putative fatty acyl-CoA reductase CG5065 [K13356; EC 1.2.1.84]
* 118071614: fatty acyl-CoA reductase wat-like [K13356; EC 1.2.1.84]
* 118074233: fatty acyl-CoA reductase wat-like [K13356; EC 1.2.1.84]
* Pmvk (118067563): phosphomevalonate kinase [K13273; EC 2.7.4.2]
* Agxt (118068484): serine--pyruvate aminotransferase, mitochondrial [K00830; EC 2.6.1.44, 2.6.1.45, 2.6.1.51]
* Daao1 (118064456): D-aspartate oxidase [K00272; EC 1.4.3.1]
* Idh (118068019): isocitrate dehydrogenase [NADP] cytoplasmic [K00031; EC 1.1.1.42]
* Hmgcl (118069217): hydroxymethylglutaryl-CoA lyase, mitochondrial [K01640; EC 4.1.3.4]
* Hao (118067241): hydroxyacid oxidase 1 [K11517; EC 1.1.3.15]
* Cat (118067801): catalase [K03781; EC 1.11.1.6]
* Prx5 (118069664): peroxiredoxin-5, mitochondrial [K11187; EC 1.11.1.24]
* Sod1 (118072946): superoxide dismutase [Cu-Zn]-like [K04565; EC 1.15.1.1]
* 118073644: superoxide dismutase [Cu-Zn]-like isoform X1 [K04565; EC 1.15.1.1]
* Sod2 (118072161): superoxide dismutase [Mn], mitochondrial [K04564; EC 1.15.1.1]
* Prx2 (118074684): peroxiredoxin 1 [K13279; EC 1.11.1.24]
* 118066936: xanthine dehydrogenase 1-like [K00106; EC 1.17.1.4, 1.17.3.2]
* ry (118075161): xanthine dehydrogenase [K00106; EC 1.17.1.4, 1.17.3.2]
